Photosynthesis > photophosphorylation > photosystem I > PS-I complex > component PsaD
Helianthus annuus, MapMan bin assignment (PLAZA 5.0)

Identifier: 1.1.4.2.4
Parent bin: Photosynthesis > photophosphorylation > photosystem I > PS-I complex

Genes assigned to this bin (2):
- HanXRQChr03g0083391
- HanXRQChr17g0534921
